Glycine biosynthesis in Lachnoanaerobaculum saburreum F0468

Class: Amino-acid biosynthesis. Proteins placed by automatic annotation (unreviewed entries).

Sub-pathway: glycine from L-serine
Step 1 of 1: glycine hydroxymethyltransferase (EC 2.1.2.1). Genes: glyA (HMPREF9970_0525, I0RB57)
  (6R)-5,10-methylene-5,6,7,8-tetrahydrofolate + glycine + H2O = (6S)-5,6,7,8-tetrahydrofolate + L-serine [RHEA:15481]
